A KEGG organism pathway
Organism: Shewanella seohaensis (Prokaryotes > Bacteria > other Gammaproteobacteria > Shewanella)
Genes are placed on KEGG's reference pathway by orthology. The organism may not use every step.

Reactions:
  (3S,6R)-6-Isopropenyl-3-methyl-2-oxo-oxepanone => (5R)-6-Hydroxy-5-isopropenyl-2-methylhexanoate. (3S,6R)-6-Isopropenyl-3-methyl-2-oxo-oxepanone + H2O <=> (5R)-6-Hydroxy-5-isopropenyl-2-methylhexanoate (R06391, EC 3.1.1.83). Catalysed by epsilon-lactone hydrolase: N7V09_20435.
  (4R,7R)-4-Isopropenyl-7-methyl-2-oxo-oxepanone => (3R)-6-Hydroxy-3-isopropenyl-heptanoate. (4R,7R)-4-Isopropenyl-7-methyl-2-oxo-oxepanone + H2O <=> (3R)-6-Hydroxy-3-isopropenyl-heptanoate (R06390, EC 3.1.1.83). Catalysed by epsilon-lactone hydrolase: N7V09_20435.
  (3S,6S)-6-Isopropenyl-3-methyl-2-oxo-oxepanone => (5S)-6-Hydroxy-5-isopropenyl-2-methylhexanoate. (3S,6S)-6-Isopropenyl-3-methyl-2-oxo-oxepanone + H2O <=> (5S)-6-Hydroxy-5-isopropenyl-2-methylhexanoate (R06393, EC 3.1.1.83). Catalysed by epsilon-lactone hydrolase: N7V09_20435.
  (4S,7R)-4-Isopropenyl-7-methyl-2-oxo-oxepanone => (3S)-6-Hydroxy-3-isopropenyl-heptanoate. (4S,7R)-4-Isopropenyl-7-methyl-2-oxo-oxepanone + H2O <=> (3S)-6-Hydroxy-3-isopropenyl-heptanoate (R06392, EC 3.1.1.83). Catalysed by epsilon-lactone hydrolase: N7V09_20435.

Name of this pathway: Limonene and pinene degradation - Shewanella seohaensis
KEGG pathway sseh00903
Class: Metabolism > Metabolism of terpenoids and polyketides
